# Rab family mediated signaling pathway

Organism: Sus scrofa
Source: Rat Genome Database Pathway Ontology annotations
Evidence codes: ISO sequence orthology

Rab family mediated signaling pathways are involved in the regulation of intracellular vesicle trafficking. More than 60 Rab members bind to specific effectors to regulate all aspects of vesicular trafficking - from formation and transport of vesicles, to tethering and fusion with target membranes. Of note is that cytoskeletal rearrangements such as actin remodeling, a process regulated by the Rho family, have a role to play in vesicular trafficking.

Genes annotated directly (28):
- ARPC4 (actin related protein 2/3 complex subunit 4): ISO PMID:20739464
- ACTR3 (actin related protein 3): ISO PMID:20739464
- GDI2 (GDP dissociation inhibitor 2): ISO PMID:8188702
- ACTR2 (actin related protein 2): ISO PMID:20739464
- ARPC1A (actin related protein 2/3 complex subunit 1A): ISO PMID:20739464
- DENND4C (DENN domain containing 4C): ISO PMID:24598362
- ARPC1B (actin related protein 2/3 complex subunit 1B): ISO PMID:20739464
- DENND4B (DENN domain containing 4B): ISO PMID:24598362
- ARPC2 (actin related protein 2/3 complex subunit 2): ISO PMID:20739464
- RAB10 (RAB10, member RAS oncogene family): ISO PMID:17629673; ISO PMID:24598362
- SSH1 (slingshot protein phosphatase 1): ISO PMID:20739464
- RAB5A (RAB5A, member RAS oncogene family): ISO PMID:17629673
- RAB2A (RAB2A, member RAS oncogene family): ISO PMID:17629673
- RAB14 (RAB14, member RAS oncogene family): ISO PMID:17629673
- ARPC5 (actin related protein 2/3 complex subunit 5): ISO PMID:20739464
- ARPC3 (actin related protein 2/3 complex subunit 3): ISO PMID:20739464
- TBC1D1 (TBC1 domain family member 1): ISO PMID:24598362
- RAB13 (RAB13, member RAS oncogene family): ISO PMID:24598362
- RAB11A (RAB11A, member RAS oncogene family): ISO PMID:17629673
- TBC1D4 (TBC1 domain family member 4): ISO PMID:17629673
- RAB8B (RAB8B, member RAS oncogene family): ISO PMID:18570632
- CFL1 (cofilin 1): ISO PMID:20739464
- RAB4A (RAB4A, member RAS oncogene family): ISO PMID:17629673
- DENND1C (DENN domain containing 1C): ISO PMID:24598362
- DENND4A (DENN domain containing 4A): ISO PMID:24598362
- RAB8A (RAB8A, member RAS oncogene family): ISO PMID:17629673
- LIMK1 (LIM domain kinase 1): ISO PMID:20739464
- RAB3IP (RAB3A interacting protein): ISO PMID:24598362

Identifier: PW:0000159
Parent terms: is a Ras superfamily mediated signaling pathway
